One subsystem of Gut microbiome atlas model msp_1302, a genome-scale metabolic model of unclassified Clostridiales 5 (metagenomic species pangenome msp_1302): 62 reactions.
The model file names no subsystems; reactions are grouped by the subsystem or pathway that their identifiers have in BiGG, VMH, KEGG or MetaCyc, so a group may be only a fragment of its pathway.

- H2O + ATP → ADP + Phosphate + H+ in the cytosol. ATP phosphohydrolase (protein-secreting) (EC 3.6.1.3, 3.6.1.5, 3.6.1.8, 3.6.1.15, 3.6.3.1, 3.6.3.2, 3.6.3.3, 3.6.3.4, 3.6.3.5, 3.6.3.6, 3.6.3.7, 3.6.3.8, 3.6.3.9, 3.6.3.10, 3.6.3.11, 3.6.3.12, 3.6.3.14, 3.6.3.15, 3.6.3.16, 3.6.3.17, 3.6.3.18, 3.6.3.19, 3.6.3.20, 3.6.3.21, 3.6.3.22, 3.6.3.23, 3.6.3.24, 3.6.3.25, 3.6.3.26, 3.6.3.27, 3.6.3.28, 3.6.3.29, 3.6.3.30, 3.6.3.31, 3.6.3.32, 3.6.3.33, 3.6.3.34, 3.6.3.35, 3.6.3.36, 3.6.3.37, 3.6.3.38, 3.6.3.39, 3.6.3.40, 3.6.3.41, 3.6.3.42, 3.6.3.43, 3.6.3.44, 3.6.3.46, 3.6.3.47, 3.6.3.48, 3.6.3.49, 3.6.3.50, 3.6.3.51, 3.6.3.52, 3.6.3.53, 3.6.4.1, 3.6.4.2, 3.6.4.3, 3.6.4.4, 3.6.4.5, 3.6.4.6, 3.6.4.7, 3.6.4.8, 3.6.4.9, 3.6.4.10, 3.6.4.11, 3.6.1.-), no gene assigned.
- ATP → PPi + cAMP in the cytosol. ATP pyrophosphate-lyase (cyclizing) (EC 4.6.1.1), no gene assigned.
- ATP + AMP ⇌ 2 ADP in the cytosol. ATP:AMP phosphotransferase (EC 2.7.4.3), no gene assigned.
- ATP + CO2 + NH3 ⇌ ADP + H+ + Carbamoylphosphate in the cytosol. ATP:carbamate phosphotransferase (EC 2.7.2.2), no gene assigned.
- H2O + AMP ⇌ ribose-5-phosphate + Adenine in the cytosol. AMP phosphoribohydrolase (EC 3.2.2.4), no gene assigned.
- PRPP + Adenine → PPi + AMP in the cytosol. AMP:pyrophosphate phosphoribosyltransferase (EC 2.4.2.7, 2.4.2.8), no gene assigned.
- H2O + H+ + Adenine → NH3 + HYXN in the cytosol. Adenine aminohydrolase (EC 3.5.4.2), no gene assigned.
- PRPP + HYXN → PPi + IMP in the cytosol. IMP:pyrophosphate phosphoribosyltransferase (EC 2.4.2.8), no gene assigned.
- H2O + IMP → Phosphate + H+ + Inosine in the cytosol. Inosine 5'-monophosphate phosphohydrolase (EC 3.1.3.5, 3.1.3.5), no gene assigned.
- H2O + Inosine ⇌ D-Ribose + HYXN in the cytosol. Inosine ribohydrolase (EC 3.2.2.1, 3.2.2.2, 3.2.2.8), no gene assigned.
- H2O + Adenosine ⇌ D-Ribose + Adenine in the cytosol. Adenosine ribohydrolase (EC 3.2.2.1, 3.2.2.7, 3.2.2.8), no gene assigned.
- H2O + Guanosine ⇌ D-Ribose + Guanine in the cytosol. Guanosine ribohydrolase (EC 3.2.2.1, 3.2.2.8), no gene assigned.
- H2O + Xanthosine ⇌ D-Ribose + XAN in the cytosol. Xanthosine ribohydrolase (EC 3.2.2.1, 3.2.2.8), no gene assigned.
- H2O + NAD + HYXN ⇌ NADH + H+ + XAN in the cytosol. Xanthine:NAD+ oxidoreductase (EC 1.17.1.4, 1.1.1.204), no gene assigned.
- H2O + NAD + XAN → NADH + H+ + Urate in the cytosol. xanthine:NAD+ oxidoreductase (EC 1.17.1.4, 1.1.1.204), no gene assigned.
- PRPP + XAN → PPi + XMP in the cytosol. XMP:pyrophosphate phosphoribosyltransferase (EC 2.4.2.22, 2.4.2.8), no gene assigned.
- H2O + NAD + IMP ⇌ NADH + H+ + XMP in the cytosol. IMP:NAD+ oxidoreductase (EC 1.1.1.205), no gene assigned.
- ATP + NH3 + XMP ⇌ PPi + AMP + H+ + GMP in the cytosol. Xanthosine-5'-phosphate:ammonia ligase (AMP-forming) (EC 6.3.4.1, 6.3.5.2), no gene assigned.
- ATP + GMP ⇌ ADP + GDP in the cytosol. ATP:(d)GMP phosphotransferase (EC 2.7.4.8), no gene assigned.
- H2O + GMP → Phosphate + H+ + Guanosine in the cytosol. Guanosine 5'-monophosphate phosphohydrolase (EC 3.1.3.5, 3.1.3.5), no gene assigned.
- Phosphate + H+ + Guanosine ⇌ Guanine + Ribose 1-phosphate in the cytosol. guanosine:orthophosphate ribosyltransferase (EC 2.4.2.1, 2.4.2.15), no gene assigned.
- PRPP + Guanine → PPi + GMP in the cytosol. GMP:pyrophosphate phosphoribosyltransferase (EC 2.4.2.7, 2.4.2.8, 2.4.2.22), no gene assigned.
- Phosphate + H+ + Deoxyguanosine ⇌ Guanine + deoxyribose-1-phosphate in the cytosol. Deoxyguanosine:orthophosphate ribosyltransferase (EC 2.4.2.1, 2.4.2.4), no gene assigned.
- Phosphate + H+ + Deoxyadenosine ⇌ Adenine + deoxyribose-1-phosphate in the cytosol. Deoxyadenosine:orthophosphate ribosyltransferase (EC 2.4.2.1, 2.4.2.4), no gene assigned.
- Phosphate + H+ + Adenosine ⇌ Adenine + Ribose 1-phosphate in the cytosol. Adenosine:orthophosphate ribosyltransferase (EC 2.4.2.1), no gene assigned.
- Phosphate + H+ + Inosine ⇌ HYXN + Ribose 1-phosphate in the cytosol. inosine:orthophosphate ribosyltransferase (EC 2.4.2.1, 2.4.2.15), no gene assigned.
- Phosphate + H+ + Deoxyinosine ⇌ HYXN + deoxyribose-1-phosphate in the cytosol. Deoxyinosine:orthophosphate ribosyltransferase (EC 2.4.2.1, 2.4.2.4), no gene assigned.
- Phosphate + H+ + Xanthosine ⇌ XAN + Ribose 1-phosphate in the cytosol. Xanthosine:orthophosphate ribosyltransferase (EC 2.4.2.1), no gene assigned.
- H2O + ATP + L-Glutamine + XMP → PPi + AMP + L-Glutamate + H+ + GMP in the cytosol. Xanthosine-5'-phosphate:L-glutamine amido-ligase (AMP-forming) (EC 6.3.5.2), no gene assigned.
- H2O + XMP → Phosphate + H+ + Xanthosine in the cytosol. Xanthosine 5'-phosphate phosphohydrolase (EC 3.1.3.5, 3.1.3.5), no gene assigned.
- GTP + L-Aspartate + IMP ⇌ Phosphate + GDP + 2 H+ + Adenylosuccinate in the cytosol. IMP:L-aspartate ligase (GDP-forming) (EC 6.3.4.4), no gene assigned.
- Adenylosuccinate ⇌ AMP + Fumarate in the cytosol. N6-(1,2-Dicarboxyethyl)AMP AMP-lyase (EC 4.3.2.2), no gene assigned.
- SAICAR ⇌ Fumarate + AICAR in the cytosol. 1-(5'-Phosphoribosyl)-5-amino-4-(N-succinocarboxamide)-imidazole (EC 4.3.2.2), no gene assigned.
- H2O + AMP → Phosphate + H+ + Adenosine in the cytosol. Adenosine 5'-monophosphate phosphohydrolase (EC 3.1.3.5, 3.1.3.5), no gene assigned.
- H2O + H+ + Adenosine → NH3 + Inosine in the cytosol. Adenosine aminohydrolase (EC 3.5.4.4), no gene assigned.
- H2O + GTP → PPi + GMP in the cytosol. Guanosine 5'-triphosphate pyrophosphohydrolase (EC 3.6.1.8, 3.6.1.19), no gene assigned.
- ATP + GTP → AMP + Guanosine 5'-triphosphate,3'-diphosphate in the cytosol. ATP:GTP 3'-pyrophosphotransferase (EC 2.7.6.5), no gene assigned.
- H2O + Guanosine 5'-triphosphate,3'-diphosphate → Phosphate + H+ + Guanosine 3',5'-bis(diphosphate) in the cytosol. Guanosine 3'-diphosphate 5'-triphosphate 5'-phosphohydrolase (EC 3.6.1.11, 3.6.1.40), no gene assigned.
- GDP + Phosphoenolpyruvate → Pyruvate + GTP in the cytosol. GTP:pyruvate O2-phosphotransferase (EC 2.7.1.40), no gene assigned.
- GTP → PPi + cGMP in the cytosol. GTP pyrophosphate-lyase (cyclizing) (EC 4.6.1.1, 4.6.1.2), no gene assigned.
- H2O + ITP → PPi + IMP in the cytosol. Inosine 5'-triphosphate pyrophosphohydrolase (EC 3.6.1.8, 3.6.1.19), no gene assigned.
- Ureidoglycolate → Glyoxalate + Urea in the cytosol. (-)-Ureidoglycolate urea-lyase (EC 4.3.2.3), no gene assigned.
- H2O + L-Glutamine + PRPP → PPi + L-Glutamate + 5-Phosphoribosylamine in the cytosol. 5-Phosphoribosylamine:pyrophosphate phosphoribosyltransferase (EC 2.4.2.14), no gene assigned.
- ATP + Glycine + 5-Phosphoribosylamine → ADP + Phosphate + H+ + GAR in the cytosol. 5-Phospho-D-ribosylamine:glycine ligase (ADP-forming) (EC 6.3.4.13), no gene assigned.
- 10-Formyltetrahydrofolate + GAR → H+ + Tetrahydrofolate + N-Formyl-GAR in the cytosol. 10-Formyltetrahydrofolate:5'-phosphoribosylglycinamide (EC 2.1.2.2), no gene assigned.
- H2O + ATP + L-Glutamine + N-Formyl-GAR → ADP + Phosphate + L-Glutamate + H+ + 5'-Phosphoribosylformylglycinamidine in the cytosol. 5'-Phosphoribosylformylglycinamide:L-glutamine amido-ligase (EC 6.3.5.3), no gene assigned.
- ATP + 5'-Phosphoribosylformylglycinamidine ⇌ ADP + Phosphate + H+ + AIR in the cytosol. 2-(Formamido)-N1-(5-phosphoribosyl)acetamidine cyclo-ligase (EC 6.3.3.1), no gene assigned.
- H2O + H+ + Deoxyadenosine → NH3 + Deoxyinosine in the cytosol. Deoxyadenosine aminohydrolase (EC 3.5.4.4), no gene assigned.
- H2O + XTP → PPi + XMP in the cytosol. XTP pyrophosphohydrolase (EC 3.6.1.19), no gene assigned.
- H2O + dITP → PPi + dIMP in the cytosol. 2'-Deoxyinosine-5'-triphosphate pyrophosphohydrolase (EC 3.6.1.19), no gene assigned.
- H2O + 2',3'-Cyclic AMP → 3'-AMP in the cytosol. 2',3'-Cyclic AMP 3'-nucleotidohydrolase (EC 3.1.4.16), no gene assigned.
- H2O + 3'-AMP → Phosphate + H+ + Adenosine in the cytosol. 3'-Adenosine monophosphate phosphohydrolase (EC 3.1.3.6), no gene assigned.
- PRPP + 5-Amino-4-imidazolecarboxyamide → PPi + AICAR in the cytosol. 1-(5'-Phosphoribosyl)-5-amino-4-imidazolecarboxamide:pyrophosphate (EC 2.4.2.7), no gene assigned.
- ATP + L-Aspartate + 5'-Phosphoribosyl-4-carboxy-5-aminoimidazole → ADP + Phosphate + 2 H+ + SAICAR in the cytosol. 1-(5-Phosphoribosyl)-5-amino-4-carboxyimidazole:L-aspartate ligase (EC 6.3.2.6), no gene assigned.
- H2O + 2',3'-Cyclic GMP → Gp in the cytosol. 2',3'-Cyclic GMP 3'-nucleotidohydrolase (EC 3.1.4.16), no gene assigned.
- H2O + Gp → Phosphate + H+ + Guanosine in the cytosol. Guanosine 3'-phosphate phosphohydrolase (EC 3.1.3.6), no gene assigned.
- GTP + trdrd → H2O + dGTP + trdox in the cytosol. Ribonucleotide reductase: GTP (EC 1.17.4.2), no gene assigned.
- H2O + dGTP → PPi + dGMP in the cytosol. 2'-Deoxyguanosine 5'-triphosphate pyrophosphohydrolase (EC 3.6.1.19), no gene assigned.
- H2O + dGMP → Phosphate + H+ + Deoxyguanosine in the cytosol. 2'-Deoxyguanosine 5'-monophosphate phosphohydrolase (EC 3.1.3.5, 3.1.3.5), no gene assigned.
- H+ + Deoxyguanosine + Triphosphate → H2O + dGTP in the cytosol. dGTP triphosphohydrolase (EC 3.1.5.1), no gene assigned.
- ATP + dGMP ⇌ ADP + dGDP in the cytosol. ATP:(d)GMP phosphotransferase (EC 2.7.4.12, 2.7.4.8), no gene assigned.
- Phosphoenolpyruvate + dGDP → Pyruvate + dGTP in the cytosol. dATP:pyruvate O2-phosphotransferase (EC 2.7.1.40), no gene assigned.

Subsystem: Purine metabolism